Ligand: NCR3LG1
Organism: Macaca mulatta

Receptors in cell-cell communication lists:
1. NCR3 (Natural cytotoxicity triggering receptor 3): listed by ConnectomeDB2025; inferred from the human pair; PMID 19528259